L-fucose degradation in Allorhodopirellula heiligendammensis

Class: Carbohydrate degradation. Proteins placed by automatic annotation (unreviewed entries).

Sub-pathway: L-lactaldehyde and glycerone phosphate from L-fucose
Step 1 of 3: L-fucose isomerase (EC 5.3.1.25). Genes: fucI (Poly21_19640, A0A5C6C8Q9)
  L-fucose = L-fuculose [RHEA:17233]
